Organism: Segniliparus rotundus DSM 44985. Proteins placed by automatic annotation (unreviewed entries).

Member: glucosamine-1-phosphate N-acetyltransferase (EC 2.3.1.157); UDP-N-acetylglucosamine diphosphorylase (EC 2.7.7.23). Genes: glmU (Srot_2687, D6ZCF2)
  alpha-D-glucosamine 1-phosphate + acetyl-CoA = N-acetyl-alpha-D-glucosamine 1-phosphate + CoA + H(+) [RHEA:13725]
  N-acetyl-alpha-D-glucosamine 1-phosphate + UTP + H(+) = UDP-N-acetyl-alpha-D-glucosamine + diphosphate [RHEA:13509]

Pathway: LPS lipid A biosynthesis (bacterial outer membrane biogenesis) in Segniliparus rotundus DSM 44985.
